Vancomycin resistance - Nitrosopumilus zosterae
KEGG pathway nzt01502
Organism: Nitrosopumilus zosterae (Prokaryotes > Archaea > Nitrososphaerota > Nitrosopumilus)
The steps and any description are KEGG's general ones. This genome's genes are matched to them by orthology.
Class: Human Diseases > Drug resistance: antimicrobial

## Genes
NZOSNM25_001017: M20/M25/M40 family metallo-hydrolase [K01921; EC 6.3.2.4]
